A KEGG organism pathway
Organism: Cytobacillus pseudoceanisediminis (Prokaryotes > Bacteria > Bacilli > Cytobacillus)
The steps and any description are KEGG's general ones. This genome's genes are matched to them by orthology.
Only part of this genome's gene assignments is listed here.

## Reactions
- Tetrahydrofolate <=> 5,10-Methylenetetrahydrofolate. 5,10-Methylenetetrahydrofolate + Glycine + H2O <=> Tetrahydrofolate + L-Serine (R00945, EC 2.1.2.1). Catalysed by glycine hydroxymethyltransferase: M5V91_23330.
- L-Methionine => S-Adenosyl-L-methionine. Orthophosphate + Diphosphate + S-Adenosyl-L-methionine <=> ATP + L-Methionine + H2O (R00177, EC 2.5.1.6). Catalysed by S-adenosylmethionine synthetase: metK (M5V91_26595).
- Tetrahydrofolate <=> 5,10-Methylenetetrahydrofolate. [Protein]-S8-aminomethyldihydrolipoyllysine + Tetrahydrofolate <=> Dihydrolipoylprotein + 5,10-Methylenetetrahydrofolate + Ammonia (R04125, EC 2.1.2.10). Catalysed by glycine cleavage system T protein (aminomethyltransferase): gcvT (M5V91_00605).
- 5,10-Methylenetetrahydrofolate <=> Dihydrofolate. dUMP + 5,10-Methylenetetrahydrofolate <=> Dihydrofolate + dTMP (R02101, EC 2.1.1.45). Catalysed by thymidylate synthase: M5V91_02160.
- 5,10-Methenyltetrahydrofolate => Folinic acid. Folinic acid <=> 5,10-Methenyltetrahydrofolate + H2O (R02300, EC 2.1.2.10). Catalysed by glycine cleavage system T protein (aminomethyltransferase): gcvT.
- 5,10-Methenyltetrahydrofolate => Tetrahydrofolate. 5'-Phosphoribosylglycinamide + 5,10-Methenyltetrahydrofolate + H2O <=> 5'-Phosphoribosyl-N-formylglycinamide + Tetrahydrofolate (R04326, EC 2.1.2.2). Catalysed by phosphoribosylglycinamide formyltransferase 1: purN (M5V91_20340).
- 10-Formyltetrahydrofolate => Tetrahydrofolate. 10-Formyltetrahydrofolate + H2O <=> Formate + Tetrahydrofolate (R00944, EC 3.5.1.10). Catalysed by formyltetrahydrofolate deformylase: purU (M5V91_05025), purU (M5V91_20000).
- 10-Formyltetrahydrofolate <=> Tetrahydrofolate. 10-Formyltetrahydrofolate + 5'-Phosphoribosylglycinamide <=> Tetrahydrofolate + 5'-Phosphoribosyl-N-formylglycinamide (R04325, EC 2.1.2.2). Catalysed by phosphoribosylglycinamide formyltransferase 1: purN.
- 10-Formyltetrahydrofolate <=> Tetrahydrofolate. 10-Formyltetrahydrofolate + 1-(5'-Phosphoribosyl)-5-amino-4-imidazolecarboxamide <=> Tetrahydrofolate + 1-(5'-Phosphoribosyl)-5-formamido-4-imidazolecarboxamide (R04560, EC 2.1.2.3). Catalysed by phosphoribosylaminoimidazolecarboxamide formyltransferase / IMP cyclohydrolase: purH (M5V91_20335).

## Other genes on the map
- gcvPA (M5V91_00610): glycine cleavage system P protein (glycine dehydrogenase) subunit 1 [K00282; EC 1.4.4.2]
- gcvPB (M5V91_00615): glycine cleavage system P protein (glycine dehydrogenase) subunit 2 [K00283; EC 1.4.4.2]
- lpdA (M5V91_00830): dihydrolipoyl dehydrogenase [K00382; EC 1.8.1.4]
- lpdA (M5V91_05010): dihydrolipoyl dehydrogenase [K00382; EC 1.8.1.4]
- M5V91_09305: hypothetical protein [K00382; EC 1.8.1.4]
- M5V91_09310: FAD-dependent oxidoreductase [K00382; EC 1.8.1.4]
- lpdA (M5V91_12770): dihydrolipoyl dehydrogenase [K00382; EC 1.8.1.4]
- gcvH (M5V91_25415): glycine cleavage system H protein [K02437]

Name of this pathway: One carbon pool by folate - Cytobacillus pseudoceanisediminis
KEGG pathway cpss00670
Class: Metabolism > Metabolism of cofactors and vitamins

## Modules complete in this genome
- Glycine cleavage system (M00621)
